# Thermococcus nautili 33-3

Carbohydrate-active enzymes of this genome, by CAZy family (locus or protein name [GenBank protein]).
Taxonomy ID: 195522
Lineage: cellular organisms; Archaea; Methanobacteriati; Methanobacteriota; Thermococci; Thermococcales; Thermococcaceae; Thermococcus
Glycoside Hydrolases (GH) in 8 proteins; GlycosylTransferases (GT) in 20 proteins; Carbohydrate Esterases (CE) in 1 proteins; Carbohydrate-Binding Modules (CBM) in 2 proteins

GH1 (1): THER333_0755 [CAI1492590.1]
GH18 (1): THER333_1440 [CAI1493275.1]
GH18+CBM2+GH18+CBM2+GH18 (1): THER333_1439 [CAI1493274.1]
GH35 (1): THER333_0748 (GlmA) [CAI1492583.1]
GH57 (3): THER333_0741 [CAI1492576.1]; THER333_0633 [CAI1492468.1]; THER333_0242 [CAI1492077.1]
GHnc (1): THER333_1569 [CAI1493404.1]
GT2 (5): THER333_1140 [CAI1492975.1]; THER333_0495 [CAI1492330.1]; THER333_0604 [CAI1492439.1]; THER333_1757 [CAI1493592.1]; THER333_0602 [CAI1492437.1]
GT4 (7): THER333_0768 [CAI1492603.1]; THER333_0764 [CAI1492599.1]; THER333_0603 [CAI1492438.1]; THER333_2210 [CAI1494045.1]; THER333_0766 [CAI1492601.1]; THER333_1680 [CAI1493515.1]; THER333_0767 [CAI1492602.1]
GT5 (1): THER333_0649 [CAI1492484.1]
GT35 (1): THER333_0187 (MalP) [CAI1492022.1]
GT55 (1): THER333_0064 (MngA) [CAI1491899.1]
GT66 (2): THER333_1540 [CAI1493375.1]; THER333_0613 (fragment) [CAI1492448.1]
GT81 (1): THER333_1277 (GgS) [CAI1493112.1]
GT94 (1): THER333_0762 [CAI1492597.1]
GTnc (1): THER333_1544 [CAI1493379.1]
CE14 (1): THER333_0758 (DaC) [CAI1492593.1]
CBM96 (1): THER333_1992 [CAI1493827.1]